# Chromatin organisation > post-translational histone modification > histone methylation > KDM1-type histone demethylase activities > histone demethylase (KDM1a/b/c)

Organism: Oryza sativa Japonica Group
Source: MapMan bin assignment (MapMan store resource 541)

Genes assigned to this bin (3):
- LOC4330771 (lysine-specific histone demethylase 1 homolog 1-like)
- LOC4344644 (lysine-specific histone demethylase 1 homolog 2-like)
- LOC4336650 (Flavin-containing amine oxidase domain-containing protein 3)

Identifier: 12.3.1.3.1
Parent bin: Chromatin organisation > post-translational histone modification > histone methylation > KDM1-type histone demethylase activities
